Mismatch repair - Sciurus carolinensis (gray squirrel)
KEGG pathway ncar03430
Organism: Sciurus carolinensis (gray squirrel) (Eukaryotes > Animals > Mammals > Rodents)
Derived from the reference map by orthology, which does not show that the pathway is active here.
Class: Genetic Information Processing > Replication and repair

Genes:
* Pold1 (124967373): DNA polymerase delta catalytic subunit isoform X1 [K02327; EC 2.7.7.7]
* Pold2 (124990748): DNA polymerase delta subunit 2 isoform X1 [K02328]
* 124985295: single-stranded DNA-binding protein, mitochondrial-like [K03111]
* Pold3 (124958541): DNA polymerase delta subunit 3 [K03504]
* Pold4 (124958893): DNA polymerase delta subunit 4 [K03505]
* Pcna (124978151): proliferating cell nuclear antigen [K04802]
* Rpa1 (124980927): replication protein A 70 kDa DNA-binding subunit [K07466]
* Mlh1 (124968330): DNA mismatch repair protein Mlh1 [K08734]
* Msh2 (124963728): DNA mismatch repair protein MSH2 [K08735]
* Msh3 (124986782): DNA mismatch repair protein MSH3 [K08736]
* Msh6 (124963084): DNA mismatch repair protein MSH6 [K08737]
* Mlh3 (124975965): DNA mismatch repair protein MLH3 [K08739]
* Rpa2 (124987545): replication protein A 32 kDa subunit isoform X1 [K10739]
* 124985527: replication protein A 14 kDa subunit-like [K10740]
* Rpa3 (124990263): replication protein A 14 kDa subunit [K10740]
* Exo1 (124962021): exonuclease 1 [K10746; EC 3.1.-.-]
* Lig1 (124974870): DNA ligase 1 isoform X1 [K10747; EC 6.5.1.1, 6.5.1.6, 6.5.1.7]
* Rfc1 (124994364): LOW QUALITY PROTEIN: replication factor C subunit 1-like [K10754]
* Rfc2 (124970812): replication factor C subunit 2 [K10755]
* Rfc4 (124992997): replication factor C subunit 4 [K10755]
* Rfc3 (124984409): replication factor C subunit 3 [K10756]
* Rfc5 (124991983): replication factor C subunit 5 [K10756]
* Pms2 (124970793): DNA mismatch repair protein PMS2 [K10858]
